Organism: Pseudodonghicola xiamenensis. Proteins placed by automatic annotation (unreviewed entries).

Sub-pathway: L-histidine from 5-phospho-alpha-D-ribose 1-diphosphate
Step 1 of 9: ATP phosphoribosyltransferase (EC 2.4.2.17). Genes: hisG (GCM10010961_17070, A0A8J3H6R1)
  1-(5-phospho-beta-D-ribosyl)-ATP + diphosphate = 5-phospho-alpha-D-ribose 1-diphosphate + ATP [RHEA:18473]
Step 2 of 9: phosphoribosyl-ATP diphosphatase (EC 3.6.1.31). Genes: hisE (GCM10010961_36380, A0A8J3MDN5)
  1-(5-phospho-beta-D-ribosyl)-ATP + H2O = 1-(5-phospho-beta-D-ribosyl)-5'-AMP + diphosphate + H(+) [RHEA:22828]
Step 3 of 9: phosphoribosyl-AMP cyclohydrolase (EC 3.5.4.19); phosphoribosyl-ATP diphosphatase (EC 3.6.1.31). Genes: hisI (GCM10010961_04110, A0A8J3MB01), hisI (GCM10010961_16870, A0A8J3MCS1)
  1-(5-phospho-beta-D-ribosyl)-5'-AMP + H2O = 1-(5-phospho-beta-D-ribosyl)-5-[(5-phospho-beta-D-ribosylamino)methylideneamino]imidazole-4-carboxamide [RHEA:20049]
  1-(5-phospho-beta-D-ribosyl)-ATP + H2O = 1-(5-phospho-beta-D-ribosyl)-5'-AMP + diphosphate + H(+) [RHEA:22828]
Step 4 of 9: 1-(5-phosphoribosyl)-5-[(5-phosphoribosylamino)methylideneamino]imidazole-4-carboxamide isomerase (EC 5.3.1.16). Genes: hisA (GCM10010961_36420, A0A8J3HAC4)
  1-(5-phospho-beta-D-ribosyl)-5-[(5-phospho-beta-D-ribosylamino)methylideneamino]imidazole-4-carboxamide = 5-[(5-phospho-1-deoxy-D-ribulos-1-ylimino)methylamino]-1-(5-phospho-beta-D-ribosyl)imidazole-4-carboxamide [RHEA:15469]
Step 5 of 9: imidazole glycerol-phosphate synthase (EC 4.3.2.10). Genes: hisF (GCM10010961_36390, A0A8J3MEZ2)
  5-[(5-phospho-1-deoxy-D-ribulos-1-ylimino)methylamino]-1-(5-phospho-beta-D-ribosyl)imidazole-4-carboxamide + L-glutamine = D-erythro-1-(imidazol-4-yl)glycerol 3-phosphate + 5-amino-1-(5-phospho-beta-D-ribosyl)imidazole-4-carboxamide + L-glutamate + H(+) [RHEA:24793]
Step 5 of 9: imidazole glycerol-phosphate synthase (EC 4.3.2.10); glutaminase (EC 3.5.1.2). Genes: hisH (GCM10010961_36440, A0A8J3HBC8)
  5-[(5-phospho-1-deoxy-D-ribulos-1-ylimino)methylamino]-1-(5-phospho-beta-D-ribosyl)imidazole-4-carboxamide + L-glutamine = D-erythro-1-(imidazol-4-yl)glycerol 3-phosphate + 5-amino-1-(5-phospho-beta-D-ribosyl)imidazole-4-carboxamide + L-glutamate + H(+) [RHEA:24793]
  L-glutamine + H2O = L-glutamate + NH4(+) [RHEA:15889]
Step 6 of 9: imidazoleglycerol-phosphate dehydratase (EC 4.2.1.19). Genes: hisB (GCM10010961_36450, A0A8J3HBD5)
  D-erythro-1-(imidazol-4-yl)glycerol 3-phosphate = 3-(imidazol-4-yl)-2-oxopropyl phosphate + H2O [RHEA:11040]
Step 7 of 9: histidinol-phosphate transaminase (EC 2.6.1.9). Genes: hisC (GCM10010961_14070, A0A8J3H644), hisC (GCM10010961_25860, A0A8J3MD55)
  L-histidinol phosphate + 2-oxoglutarate = 3-(imidazol-4-yl)-2-oxopropyl phosphate + L-glutamate [RHEA:23744]
Step 8 of 9: histidinol-phosphatase (EC 3.1.3.15). Genes: GCM10010961_22270 (A0A8J3MDC6)
  L-histidinol phosphate + H2O = L-histidinol + phosphate [RHEA:14465]
Step 9 of 9: histidinol dehydrogenase (EC 1.1.1.23). Genes: hisD1 (GCM10010961_26420, A0A8J3H6R9)
  L-histidinol + 2 NAD(+) + H2O = L-histidine + 2 NADH + 3 H(+) [RHEA:20641]

Pathway: L-histidine biosynthesis (amino-acid biosynthesis) in Pseudodonghicola xiamenensis.
